EMBL GEMs Mycobacterium gilvum Spyr1, a genome-scale metabolic model of Mycobacterium gilvum Spyr1: subsystems with one or two reactions
The model file names no subsystems; reactions are grouped by the subsystem or pathway that their identifiers have in BiGG, VMH, KEGG or MetaCyc, so a group may be only a fragment of its pathway.

Benzoate degradation
1. 3-oxoadipyl-CoA thiolase (3OXCOAT), EC 2.3.1.174
   Coenzyme A + 3-Oxoadipyl-CoA => Acetyl-CoA + Succinyl-CoA  (cytosol)
   Genes: WP_011892381.1 or WP_011892929.1 or WP_013472251.1

Urea cycle and metabolism of amino groups
1. 4-Aminobutyraldehyde:NAD+ oxidoreductase (4ABUTD), EC 1.2.1.3
   4-Aminobutanal + H2O + Nicotinamide adenine dinucleotide phosphate => 4-Aminobutanoate + 2 H+ + Nicotinamide adenine dinucleotide phosphate - reduced  (cytosol)
   Genes: WP_013472656.1

Aminosugars metabolism
1. Phosphoacetylglucosamine mutase (ACGAMPM), EC 5.4.2.3
   N-Acetyl-D-glucosamine 6-phosphate <=> N-Acetyl-D-glucosamine 1-phosphate  (cytosol)
   Genes: WP_011895777.1

Nucleotides and nucleic acids
1. Deoxycytidine kinase (ADADir), EC 2.7.1.145, 2.7.1.213, 2.7.1.74
   ATP + Deoxycytidine => ADP + DCMP + H+  (cytosol)

Nucleotide Metabolism
1. Adenylate kinase (Inorganic triphosphate) (ADK2), EC 2.7.4.3
   AMP + Inorganic triphosphate <=> ADP + Diphosphate  (cytosol)
   Genes: WP_013472699.1
2. CTP synthase  NH3 (CTPS1), EC 6.3.4.2
   ATP + Ammonium + UTP => ADP + CTP + 2 H+ + Phosphate  (cytosol)
   Genes: WP_011894360.1

Purine synthesis
1. Adenosine kinase (ADNK3)
   Adenosine + GTP => AMP + GDP + H+  (cytosol)
   Genes: WP_013471444.1
2. Adenosine kinase (ADNK4)
   Adenosine + DGTP => AMP + DGDP + H+  (cytosol)
   Genes: WP_013471444.1

Transport of unknown mechanism
1. Acetamide transport, extracellular (ADtr)
   Acetamide [extracellular space] <=> Acetamide [cytosol]

Thiamine metabolism
1. 4 amino 5 hydroxymethyl 2 methylpyrimidine synthetase (AHMMPS)
   5-amino-1-(5-phospho-D-ribosyl)imidazole + 2 H+ => 4-Amino-5-hydroxymethyl-2-methylpyrimidine + Glycolaldehyde + Phosphate  (cytosol)
   Genes: WP_011891660.1

IMP Biosynthesis
1. Phosphoribosylaminoimidazole carboxylase (AIRCr), EC 4.1.1.21
   5-amino-1-(5-phospho-D-ribosyl)imidazole + CO2 <=> 5-amino-1-(5-phospho-D-ribosyl)imidazole-4-carboxylate + H+  (cytosol)
   Genes: (WP_013472487.1 and WP_081460729.1) or (WP_013472503.1 and WP_081460729.1)

Murein Recycling
1. D-alanine-D-alanine dipeptidase (ALAALAD), EC 3.4.13.22
   D-Alanyl-D-alanine + H2O => 2 D-Alanine  (cytosol)
   Genes: WP_011895700.1 or WP_085978034.1

Glycerolipid metabolism
1. Alcohol dehydrogenase  glycerol  NADP (ALCD19y), EC 1.1.1.72
   D-Glyceraldehyde + H+ + Nicotinamide adenine dinucleotide phosphate - reduced => Glycerol + Nicotinamide adenine dinucleotide phosphate  (cytosol)
   Genes: WP_011892227.1
2. D-Glyceraldehyde dehydrogenase (GLYALDDr), EC 1.2.1.3
   D-Glyceraldehyde + H2O + Nicotinamide adenine dinucleotide => (R)-Glycerate + 2 H+ + Nicotinamide adenine dinucleotide - reduced  (cytosol)
   Genes: WP_013470424.1 or WP_013472656.1

Purine metabolism
1. Allantoin transport in via proton symport (ALLTNt2r)
   Allantoin [extracellular space] + H+ [extracellular space] <=> Allantoin [cytosol] + H+ [cytosol]
   Genes: WP_013471554.1
2. Nucleoside diphosphate kinase  ATPIDP (NDPK9), EC 2.7.4.6
   ATP + IDP => ADP + ITP  (cytosol)
   Genes: WP_011893513.1

Ubiquinone Biosynthesis
1. S-adenosylmethione:2-demthylmenaquinone methyltransferase (menaquinone 8) (AMMQT8)
   2-Demethylmenaquinone 8 + S-Adenosyl-L-methionine + H+ => S-Adenosyl-L-homocysteine + Menaquinol 8  (cytosol)
   Genes: WP_013470676.1

Starch metabolism
1. Amylose hydrolysis by alpha-1,4-amylase (AMYLe)
   199 H2O + Amylose (n=300 repeat units, alpha-1,4-glc) => 100 D-Glucose + 100 Maltose  (extracellular space)
   Genes: WP_011893225.1

Glycine, serine and threonine metabolism
1. Betaine-aldehyde dehydrogenase (BETALDHx), EC 1.2.1.8
   Betaine aldehyde + H2O + Nicotinamide adenine dinucleotide => Glycine betaine + 2 H+ + Nicotinamide adenine dinucleotide - reduced  (cytosol)
   Genes: WP_011559069.1 or WP_013471499.1 or WP_041788423.1
2. Glycine-cleavage complex (GCCa), EC 1.4.4.2
   Glycine + H+ + Lipoylprotein => CO2 + S Aminomethyldihydrolipoylprotein  (cytosol)
   Genes: WP_013471683.1

Alternate Carbon and Nitrogen source, Amines and Polyamines Metabolism
1. Betaine-aldehyde dehydrogenase (BETALDHy), EC 1.2.1.8
   Betaine aldehyde + H2O + Nicotinamide adenine dinucleotide phosphate => Glycine betaine + 2 H+ + Nicotinamide adenine dinucleotide phosphate - reduced  (cytosol)
   Genes: WP_011559069.1 or WP_041788423.1

Folate biosynthesis
1. Dihydroneopterin aldolase (DHNPA_1)
   Dihydroneopterin => Glycolaldehyde + 2 Amino 4 hydroxy 6 hydroxymethyl 7 8 dihydropteridine  (cytosol)

UTP/CTP de novo Synthesis
1. DHORD3, EC 1.3.3.1
   (S)-Dihydroorotate + Menaquinone 6 <=> Orotate + Menaquinol 6  (cytosol)
   Genes: WP_011893917.1

Riboflavin metabolism
1. GTP cyclohydrolase II (GTPCII)
   GTP + 3 H2O => Formate + 2 H+ + Diphosphate + 2 5 Diamino 6 hydroxy 4 5 phosphoribosylamino pyrimidine  (cytosol)
   Genes: WP_011894571.1 or WP_013471604.1
2. Diaminohydroxyphosphoribosylaminopyrimidine deaminase (DHPPDA)
   H+ + H2O + 2 5 Diamino 6 hydroxy 4 5 phosphoribosylamino pyrimidine => 5-Amino-6-(5'-phosphoribosylamino)uracil + Ammonium  (cytosol)
   Genes: WP_011894579.1

Methane metabolism
1. Formate dehydrogenase (FDH), EC 1.2.1.2
   Formate + Nicotinamide adenine dinucleotide => CO2 + Nicotinamide adenine dinucleotide - reduced  (cytosol)
   Genes: WP_011893473.1 and WP_011893474.1

Wood Ljungadhl Pathway
1. Formate Dehydrogenase(Ferredoxin dependent) (FDH7)
   CO2 + H+ + Ferredoxin (reduced form 4:2) => Formate + Ferredoxin (oxidized form 4:2)  (cytosol)
   Genes: WP_013471612.1 or WP_013472344.1

Photosynthesis
1. Ferredoxin---NADP+ reductase (FNOR), EC 1.18.1.2
   H+ + Nicotinamide adenine dinucleotide phosphate + 2 Reduced ferredoxin <=> Nicotinamide adenine dinucleotide phosphate - reduced + 2 Oxidized ferredoxin  (cytosol)
2. Mehler reaction (MEHLER), EC 1.6.3.2
   H+ + Nicotinamide adenine dinucleotide phosphate - reduced + 0.5 O2 => H2O + Nicotinamide adenine dinucleotide phosphate  (cytosol)
   Genes: WP_013470977.1

Respiratory chain
1. FRDO, EC 1.18.1.2
   Nicotinamide adenine dinucleotide phosphate + Reduced ferredoxin <=> H+ + Nicotinamide adenine dinucleotide phosphate - reduced + Oxidized ferredoxin  (cytosol)
   Genes: WP_011893497.1 and WP_013471343.1
2. LDH D1 (LDH_D1)
   D-Lactate + Menaquinone 6 => Pyruvate + Menaquinol 6  (cytosol)

One carbon pool by folate
1. Glycine cleavage complex (GCCb), EC 2.1.2.10
   5,6,7,8-Tetrahydrofolate + S Aminomethyldihydrolipoylprotein => 5,10-Methylenetetrahydrofolate + Ammonium + Dihydrolipolprotein  (cytosol)
   Genes: WP_013471438.1 or WP_013472762.1

Galactose metabolism
1. Beta-glucuronidase (tryptophanyl) (GLCAASE3)
   H2O + Tryptophanyl-beta-D-glucuronide => D-Glucuronate + H+ + L-Tryptophan  (cytosol)
2. Glucuronosyltransferase (tryptophanyl) (GLCURT)
   L-Tryptophan + UDP-D-glucuronate <=> UDP + Tryptophanyl-beta-D-glucuronide  (cytosol)

Glyoxylate Metabolism
1. Glycerate kinase (GLYCK), EC 2.7.1.31
   ATP + (R)-Glycerate => 3-Phospho-D-glycerate + ADP + H+  (cytosol)
   Genes: WP_041787843.1

Glycogen Metabolism
1. Glycogen hydrolysis by samylases (GLYCOe)
   1124 H2O + Glycogen (n=1500 repeat units) (glc alpha 1,4/6 glc) => 750 D-Glucose + 375 Maltose  (extracellular space)
   Genes: WP_011893225.1

Glutathione metabolism
1. Glutathione peridoxase (GTHPi), EC 1.11.1.9
   2 Reduced glutathione + Hydrogen peroxide => Oxidized glutathione + 2 H2O  (cytosol)
   Genes: WP_013470810.1
2. Glutathione hydralase (periplasmic) (GTHRDH_syn), EC 3.4.19, 3.4.19.13
   Reduced glutathione + H2O => Cys-Gly + L-Glutamate  (cytosol)

Putative Transporters
1. 3-hydroxycinnamic acid transport via proton symport, reversible (HCINNMt2r)
   3-hydroxycinnamic acid [extracellular space] + H+ [extracellular space] <=> 3-hydroxycinnamic acid [cytosol] + H+ [cytosol]
2. 3-(3-hydroxyphenyl)propionate transport via proton symport, reversible (HPPPNt2r)
   3-(3-hydroxy-phenyl)propionate [extracellular space] + H+ [extracellular space] <=> 3-(3-hydroxy-phenyl)propionate [cytosol] + H+ [cytosol]

Terpenoid backbone biosynthesis
1. Hydroxymethylglutaryl-CoA lyase (HMGL), EC 4.1.3.4
   Hydroxymethylglutaryl CoA => Acetoacetate + Acetyl-CoA  (cytosol)
   Genes: WP_013472352.1

Channel-type facilitator
1. Potassium transport out via proton antiport (Kt3r)
   Potassium [cytosol] + H+ [extracellular space] => H+ [cytosol] + Potassium [extracellular space]
   Genes: WP_011891164.1 or WP_011891165.1 or WP_011891166.1
2. Nitrite transport, extracellular (NARK)
   Nitrite [cytosol] => Nitrite [extracellular space]
   Genes: WP_085978049.1

Starch and sucrose metabolism
1. Alpha glucosidase (MALT), EC 3.2.1.20
   H2O + Maltose => 2 D-Glucose  (cytosol)
   Genes: WP_013471929.1

Fructose and mannose metabolism
1. Mannose 1 phosphate guanylyltransferase (MAN1PT), EC 2.7.7.13
   GTP + H+ + D-Mannose 1-phosphate => GDP-D-mannose + Diphosphate  (cytosol)
   Genes: WP_013472493.1
2. D sorbitol dehydrogenase  D fructose producing (SBTD_D2), EC 1.1.1.15
   Nicotinamide adenine dinucleotide + D-Sorbitol => D-Fructose + H+ + Nicotinamide adenine dinucleotide - reduced  (cytosol)
   Genes: WP_011894338.1 or WP_013473019.1

Inositol phosphate metabolism
1. Myo Inositol 1 phosphate synthase (MI1PS), EC 5.5.1.4
   D-Glucose 6-phosphate => 1D-myo-Inositol 1-phosphate  (cytosol)
   Genes: WP_011891771.1

1 2 Propanediol Catabolism
1. Methylmalonate-semialdehyde dehydrogenase (propanol) (MMSAD2), EC 1.2.1.87
   Coenzyme A + Nicotinamide adenine dinucleotide + Propanal <=> H+ + Nicotinamide adenine dinucleotide - reduced + Propanoyl-CoA  (cytosol)
   Genes: WP_011895838.1

Inositol Metabolism
1. Methylmalonate-semialdehyde dehydrogenase (malonic semialdehyde) (MMSAD3), EC 1.2.1.27
   Coenzyme A + Malonate semialdehyde + Nicotinamide adenine dinucleotide => Acetyl-CoA + CO2 + Nicotinamide adenine dinucleotide - reduced  (cytosol)
   Genes: WP_011895838.1 or WP_013470458.1

Sugar Metabolism
1. MOTS
   Maltoheptaose => Maltooligosyltrehalose  (cytosol)
   Genes: WP_011894489.1
2. MOTH
   H2O + Maltooligosyltrehalose => Maltopentaose + Trehalose  (cytosol)
   Genes: WP_011894490.1

Energy Metabolism
1. NADH dehydrogenase (NADHDH)
   3 H+ [cytosol] + Nicotinamide adenine dinucleotide - reduced [cytosol] + Ubiquinone [cytosol] => Nicotinamide adenine dinucleotide [cytosol] + 2 H+ [extracellular space] + Ubiquinol [cytosol]
   Genes: WP_011893365.1
2. Succinate dehydrogenase cytochrome b (SUCD3)
   Flavin adenine dinucleotide reduced + Ubiquinone => Flavin adenine dinucleotide oxidized + Ubiquinol  (cytosol)
   Genes: WP_013472628.1

NAD Metabolism
1. Nicotinate-mononucleotide adenylyltransferase (NADS2), EC 6.3.5.1
   ATP + Deamino-NAD+ + L-Glutamine + H2O => AMP + L-Glutamate + H+ + Nicotinamide adenine dinucleotide + Diphosphate  (cytosol)
   Genes: WP_011893522.1
2. Nicotinamide ribonucleotide phosphohydrolase (NMNHYD), EC 3.1.3.5
   H2O + NMN => Phosphate + N Ribosylnicotinamide C11H15N2O5  (cytosol)

Nicotinate and nicotinamide metabolism
1. NAPRTase (NAPRT), EC 2.4.2.11
   H+ + Nicotinate + 5-Phospho-alpha-D-ribose 1-diphosphate => Nicotinate D-ribonucleotide + Diphosphate  (cytosol)
   Genes: WP_011893229.1

Other
1. Ammomnium proton dissociation (NH3c)
   H+ + Ammonia <=> Ammonium  (cytosol)
   Genes: none (spontaneous)

Biomass and maintenance functions
1. Nucleoside-triphosphatase (ATP) (NTP1), EC 3.6.4.9
   ATP + H2O => ADP + H+ + Phosphate  (cytosol)
   Genes: WP_011891261.1 or WP_011895531.1 or WP_013470572.1
2. ATP maintenance requirement (ATPM), EC 3.6.1.15, 3.6.1.3, 3.6.1.5
   ATP + H2O => ADP + H+ + Phosphate  (cytosol)
   Genes: none (spontaneous)

Aromatic Acid Breakdown
1. Phenylacetic acid transport via outer membrane porin (PACt1)
   Phenylacetic acid [extracellular space] <=> Phenylacetic acid [periplasm]
   Genes: WP_011893491.1

Gluconeogenesis
1. Pyruvate dehydrogenase (lipoamide) (PDHa), EC 1.2.4.1
   H+ + Pyruvate + Lipoamide => CO2 + S-Acetyldihydrolipoamide  (cytosol)
   Genes: WP_011891116.1
2. Pyruvate dehydrogenase (dihydrolipoamide) reversible (PDHbr), EC 2.3.1.12
   Coenzyme A + S-Acetyldihydrolipoamide <=> Acetyl-CoA + Dihydrolipoamide  (cytosol)

Respiration
1. Polyphosphate kinase (PPK2r)
   ATP + Diphosphate => ADP + Inorganic triphosphate  (cytosol)
   Genes: WP_011891107.1 or WP_011895067.1
2. Polyphosphate kinase (PPKr)
   ATP + Phosphate => ADP + Diphosphate  (cytosol)
   Genes: WP_011891107.1

CoA Biosynthesis
1. 4'-Phosphopantothenate:L-cysteine ligase (PPNCL3), EC 6.3.2.5
   D-4'-Phosphopantothenate + ATP + L-Cysteine => N-((R)-4-Phosphopantothenoyl)-L-cysteine + AMP + H+ + Diphosphate  (cytosol)
   Genes: WP_013471860.1

Vitamin B6 metabolism
1. Pyridoxine oxidase (PYDXNO), EC 1.4.3.5
   O2 + Pyridoxine => Hydrogen peroxide + Pyridoxal  (cytosol)
   Genes: WP_013470869.1 or WP_013472651.1

Pyridoxine Metabolism
1. Pyridoxal oxidase (PYDXO), EC 1.4.3.5
   2 Hydrogen peroxide + Pyridoxamine => 2 H2O + Ammonium + 0.5 O2 + Pyridoxal  (cytosol)
   Genes: WP_013470869.1

Nucleotides
1. Sulfate adenylyltransferase (SADT), EC 2.7.7.4
   ATP + H+ + Sulfate => Adenosine 5'-phosphosulfate + Diphosphate  (cytosol)
   Genes: WP_011893154.1 and WP_013471159.1

Secondary transporters
1. D sorbitol transport in via proton symport (SBTt2)
   H+ [extracellular space] + D-Sorbitol [extracellular space] => H+ [cytosol] + D-Sorbitol [cytosol]

Cofactor Metabolism
1. SHCHCS
   Isochorismate + Succinic semialdehyde => 2-Succinyl-6-hydroxy-2,4-cyclohexadiene-1-carboxylate + Pyruvate  (cytosol)
   Genes: WP_011896083.1
2. SHCHF2
   Fe2+ + Sirohydrochlorin 2 => 2 H+ + Siroheme  (cytosol)
   Genes: WP_011894897.1

Oxidoreduction of electron transfer metabolites
1. Succinyl-coA reductase (NADPH) (SSCOARy), EC 1.2.1.76
   H+ + Nicotinamide adenine dinucleotide phosphate - reduced + Succinyl-CoA <=> Coenzyme A + Nicotinamide adenine dinucleotide phosphate + Succinic semialdehyde  (cytosol)
   Genes: WP_011892749.1

Lipopolysaccharide biosynthesis
1. DTDP-4-dehydrorhamnose reductase (TDPDRRr), EC 1.1.1.133
   DTDP-L-rhamnose + Nicotinamide adenine dinucleotide phosphate <=> DTDP-4-dehydro-6-deoxy-L-mannose + H+ + Nicotinamide adenine dinucleotide phosphate - reduced  (cytosol)
   Genes: WP_011894158.1

Cofactor and Prosthetic Group Metabolism
1. Hydrogen peroxide reductase (thioredoxin) (THIORDXi), EC 1.11.1.16
   Hydrogen peroxide + Reduced thioredoxin => 2 H2O + Oxidized thioredoxin  (cytosol)
   Genes: WP_013470810.1 or (WP_011891742.1 and WP_011893415.1) or (WP_011893415.1 and WP_011894527.1)

Tryptophan metabolism
1. Tryptophan transaminase (TRPTA), EC 2.6.1.27
   2-Oxoglutarate + L-Tryptophan <=> L-Glutamate + Indolepyruvate  (cytosol)
   Genes: WP_013471395.1 or WP_013472190.1

UREA CYCLE
1. Urease (UREA), EC 3.5.1.5
   2 H+ + H2O + Urea => CO2 + 2 Ammonium  (cytosol)
   Genes: WP_011894214.1 and WP_013471649.1 and WP_013471650.1

Aromatic Compounds Degradation, Toluene Pathway
1. Toluene monooxygenase  pWW0 (XMO), EC 1.14.13, 1.14.13.
   H+ + Nicotinamide adenine dinucleotide - reduced + O2 + Toluene => H2O + Nicotinamide adenine dinucleotide + Benzyl alcohol  (cytosol)
   Genes: WP_013470522.1 and WP_041788755.1